Pyruvate fermentation to lactate in Boudabousia marimammalium

Class: Fermentation. Proteins placed by automatic annotation (unreviewed entries).

Sub-pathway: (S)-lactate from pyruvate
Step 1 of 1: L-lactate dehydrogenase (EC 1.1.1.27). Genes: ldh (BM477_04520, A0A1Q5PP07)
  (S)-lactate + NAD(+) = pyruvate + NADH + H(+) [RHEA:23444]
